PpGpp biosynthesis in Actinorugispora endophytica

Class: Purine metabolism. Proteins placed by automatic annotation (unreviewed entries).

Sub-pathway: ppGpp from GTP
Step 1 of 2: GTP diphosphokinase (EC 2.7.6.5). Genes: EV190_11090 (A0A4R6UWN3)
  GTP + ATP = guanosine 3'-diphosphate 5'-triphosphate + AMP [RHEA:22088]
